Chromatin organisation > nucleosome remodeling > other chromatin remodeling activities > SMARCAL1-like group > chromatin remodeling factor (SMARCAL1)
Oryza sativa ssp. indica, MapMan bin assignment (PLAZA 5.0)

Identifier: 12.4.8.4.1
Parent bin: Chromatin organisation > nucleosome remodeling > other chromatin remodeling activities > SMARCAL1-like group

Genes assigned to this bin (2):
- OsR498G0714700300.01
- OsR498G0714823900.01
